Lactobacillus sp. N15.MGS-260 (Tjmoutinho/Lactobacillus): genome-scale metabolic model of Lactobacillus sp.
File 1637506.3.xml in the GitHub repository Tjmoutinho/Lactobacillus.

The model has 736 reactions, 848 metabolites and 240 genes. Metabolites by compartment: cytosol 773, extracellular 75.
The model file names no subsystems; reactions are grouped by the subsystem or pathway that their identifiers have in BiGG, VMH, KEGG or MetaCyc, so a group may be only a fragment of its pathway.

Subsystems (reactions, genes):
- Reactions with no subsystem: 240, 139
- Transport: 76, 13
- Exchange and demand reactions: 76, 0
- Porphyrin and chlorophyll metabolism: 27, 2
- Pyrimidine metabolism: 26, 20
- Fatty acid biosynthesis: 19, 5
- Lipopolysaccharide biosynthesis: 18, 8
- Purine metabolism: 16, 9
- Glycolysis / Gluconeogenesis: 11, 13
- Ubiquinone and other terpenoid-quinone biosynthesis: 10, 0
- Terpenoid backbone biosynthesis: 9, 4
- Amino sugar and nucleotide sugar metabolism: 9, 8
- Arginine and proline metabolism: 7, 4
- One carbon pool by folate: 7, 2
- Naphthalene degradation: 7, 3
- Pentose phosphate pathway: 7, 5
- Cysteine and methionine metabolism: 6, 7
- Primary bile acid biosynthesis: 6, 3
- Glycine, serine and threonine metabolism: 6, 5
- Anthocyanin biosynthesis: 6, 1
- Pyruvate metabolism: 6, 7
- Peptidoglycan biosynthesis: 5, 3
- Streptomycin biosynthesis: 5, 5
- Starch and sucrose metabolism: 5, 3
- Nicotinate and nicotinamide metabolism: 5, 5
- Phenylalanine, tyrosine and tryptophan biosynthesis: 4, 3
- Retinol metabolism: 4, 3
- Propanoate metabolism: 4, 5
- Alanine, aspartate and glutamate metabolism: 4, 4
- Pentose and glucuronate interconversions: 3, 4
- Taurine and hypotaurine metabolism: 3, 4
- Ascorbate and aldarate metabolism: 3, 3
- Inositol phosphate metabolism: 3, 2
- Geraniol degradation: 3, 1
- Steroid biosynthesis: 3, 1
- D-Glutamine and D-glutamate metabolism: 3, 1
- Lysine biosynthesis: 3, 0
- Drug metabolism - cytochrome P450: 3, 2
- Glutathione metabolism: 3, 2
- Thiamine metabolism: 3, 2
- Fructose and mannose metabolism: 2, 2
- Lysine degradation: 2, 2
- Limonene and pinene degradation: 2, 1
- Methane metabolism: 2, 2
- Vitamin B6 metabolism: 2, 1
- beta-Alanine metabolism: 2, 3
- Glycerophospholipid metabolism: 2, 2
- Histidine metabolism: 2, 2
- Carbon fixation in photosynthetic organisms: 2, 2
- Galactose metabolism: 2, 2
- Ether lipid metabolism: 2, 1
- Polycyclic aromatic hydrocarbon degradation: 2, 1
- Chloroalkane and chloroalkene degradation: 2, 2
- Tryptophan metabolism: 2, 1
- D-Alanine metabolism: 2, 1
- Carotenoid biosynthesis: 2, 1
- Riboflavin metabolism: 2, 0
- superpathway of chorismate metabolism: 2, 0
- Lipid A-core biosynthesis (E. coli K-12): 2, 0
- Valine, leucine and isoleucine degradation: 2, 0
- Nitrogen metabolism: 2, 0
- (aminomethyl)phosphonate degradation: 1, 1
- Phenylalanine metabolism: 1, 1
- fructan biosynthesis: 1, 1
- Clavulanic acid biosynthesis: 1, 1
- Citrate cycle (TCA cycle): 1, 2
- superoxide radicals degradation: 1, 1
- Butanoate metabolism: 1, 1
- rubber biosynthesis: 1, 1
- sophoraflavanone G biosynthesis: 1, 1
- Pantothenate and CoA biosynthesis: 1, 1
- Fatty Acid Degradation: 1, 2
- ATP biosynthesis: 1, 3
- Cyanoamino acid metabolism: 1, 1
- Metabolism of xenobiotics by cytochrome P450: 1, 2
- Glycosphingolipid biosynthesis - ganglio series: 1, 1
- Benzoate degradation: 1, 1
- L-lysine biosynthesis V: 1, 1
- Glycerolipid metabolism: 1, 2
- Atrazine degradation: 1, 1
- Drug metabolism - other enzymes: 1, 1
- Aminobenzoate degradation: 1, 1
- Tyrosine metabolism: 1, 2
- sedoheptulose bisphosphate bypass: 1, 1
- Glyoxylate and dicarboxylate metabolism: 1, 1
- 2'-deoxymugineic acid phytosiderophore biosynthesis: 1, 1
- L-isoleucine degradation I: 1, 0
- superpathway of (Kdo)2-lipid A biosynthesis: 1, 0
- superpathway of ergosterol biosynthesis I: 1, 0
- L-leucine degradation I: 1, 0
- long-chain fatty acid activation: 1, 0

Biomass reaction GramNegativeBiomass auto biomass: 35.5403 H2O + 40.1102 ATP + 0.00309647 NAD + 0.00309647 NADP + 0.00309647 CoA + 0.00309647 FAD + 0.00309647 Pyridoxal phosphate + 0.00309647 S-Adenosyl-L-methionine + 0.219088 L-Glutamate + 0.00309647 Heme + 0.00309647 Mn2+ + 0.50987 Glycine + 0.00309647 Zn2+ + 0.427934 L-Alanine + 0.135407 GTP + 0.285438 L-Lysine + 0.200831 L-Aspartate + 0.00309647 GSH + 0.00309647 Sulfate + 0.246697 L-Arginine + 0.0841036 CTP + 0.219088 L-Glutamine + 0.179456 L-Serine + 0.00309647 TPP + 0.00309647 Cu2+ + 0.127801 L-Methionine + 0.0908319 UTP + 0.00309647 Ca2+ + 0.0472019 L-Tryptophan + 0.154519 L-Phenylalanine + 0.120677 L-Tyrosine + 0.0761465 L-Cysteine + 0.00309647 Tetrahydrofolate + 0.00309647 Cl- + 0.375389 L-Leucine + 0.016835 dATP + 0.00309647 Putrescine + 0.0792636 L-Histidine + 0.184355 L-Proline + 0.200831 L-Asparagine + 0.00309647 Co2+ + 0.352233 L-Valine + 0.211073 L-Threonine + 0.00309647 Calomide + 0.00309647 10-Formyltetrahydrofolate + 0.00309647 K+ + 0.00309647 Riboflavin + 0.0152072 dGTP + 0.00309647 Mg + 0.00309647 Spermidine + 0.241799 L-Isoleucine + 0.00309647 5-Methyltetrahydrofolate + 0.0152072 dCTP + 0.016835 TTP + 0.00309647 Siroheme + 0.0250106 Bactoprenyl diphosphate + 0.00309647 Fe2+ + 0.00309647 fe3 + 0.00309647 ACP + 0.00309647 2-Demethylmenaquinone 8 + 0.0250106 core oligosaccharide lipid A + 0.00309647 Menaquinone 8 + 0.010648 phosphatidylethanolamine dioctadecanoyl + 0.010648 Phosphatidylglycerol dioctadecanoyl + 0.00309647 Ubiquinone-8 + 0.0250106 Peptidoglycan polymer (n subunits) + 0.010648 Diisoheptadecanoylphosphatidylethanolamine + 0.010648 Dianteisoheptadecanoylphosphatidylethanolamine + 0.010648 Diisoheptadecanoylphosphatidylglycerol + 0.010648 Dianteisoheptadecanoylphosphatidylglycerol + 0.010648 Stearoylcardiolipin (B. subtilis) + 0.010648 Isoheptadecanoylcardiolipin (B. subtilis) + 0.010648 Anteisoheptadecanoylcardiolipin (B. subtilis) + Protein biosynthesis + DNA replication + RNA transcription => 40 ADP + 39.9969 Phosphate + 0.484602 PPi + 40 H+ + 0.00309647 Dimethylbenzimidazole + 0.00309647 Cobinamide + Biomass + 0.00309647 apo-ACP + 0.0250106 Peptidoglycan polymer (n-1 subunits)